IMP biosynthesis via salvage pathway in Fodinibius salinus

Class: Purine metabolism. Proteins placed by automatic annotation (unreviewed entries).

Sub-pathway: IMP from hypoxanthine
Step 1 of 1: hypoxanthine phosphoribosyltransferase (EC 2.4.2.8). Genes: LX73_2560 (A0A5D3YH35)
  IMP + diphosphate = hypoxanthine + 5-phospho-alpha-D-ribose 1-diphosphate [RHEA:17973]
  GMP + diphosphate = guanine + 5-phospho-alpha-D-ribose 1-diphosphate [RHEA:25424]
